Citric Acid Cycle in Brachyspira murdochii DSM 12563
Subsystem of EMBL GEMs Brachyspira murdochii DSM 12563, a genome-scale metabolic model of Brachyspira murdochii DSM 12563. It holds 6 reactions and 5 genes.
The model file names no subsystems; reactions are grouped by the subsystem or pathway that their identifiers have in BiGG, VMH, KEGG or MetaCyc, so a group may be only a fragment of its pathway.

1. Fumarate reductase
   Fumarate + Menaquinol 8 → Menaquinone 8 + Succinate  (cytosol)

2. Fumarate reductase, EC 1.3.99.1
   2-Demethylmenaquinol 8 + Fumarate → 2-Demethylmenaquinone 8 + Succinate  (cytosol)

3. Malate dehydrogenase, EC 1.1.1.37
   L-Malate + Nicotinamide adenine dinucleotide ⇌ H+ + Nicotinamide adenine dinucleotide - reduced + Oxaloacetate  (cytosol)
   Genes: WP_013113745.1 or WP_013114009.1

4. Citrate synthase, EC 2.3.3.3
   Acetyl-CoA + H2O + Oxaloacetate → Citrate + Coenzyme A + H+  (cytosol)
   Genes: WP_013115099.1

5. Aconitase, EC 4.2.1.3
   Citrate ⇌ Isocitrate  (cytosol)
   Genes: WP_013115105.1

6. Isocitrate dehydrogenase (NADP), EC 1.1.1.42
   Isocitrate + Nicotinamide adenine dinucleotide phosphate ⇌ 2-Oxoglutarate + CO2 + Nicotinamide adenine dinucleotide phosphate - reduced  (cytosol)
   Genes: WP_013115100.1

Genes: WP_013115105.1, WP_013115099.1, WP_013115100.1, WP_013113745.1, WP_013114009.1